# Carbapenem biosynthesis - Sulfurospirillum barnesii
KEGG pathway sba00332
Organism: Sulfurospirillum barnesii (Prokaryotes > Bacteria > Campylobacterota > Sulfurospirillum)
Projected from a reference pathway through KEGG orthologs, so not all of it need apply to this organism.
Class: Metabolism > Biosynthesis of other secondary metabolites

[Reactions]
- L-Glutamate => L-Glutamyl 5-phosphate. ATP + L-Glutamate <=> ADP + L-Glutamyl 5-phosphate (R00239, EC 2.7.2.11). Catalysed by glutamate 5-kinase: Sulba_0561.
- L-Glutamyl 5-phosphate => L-Glutamate 5-semialdehyde. L-Glutamate 5-semialdehyde + Orthophosphate + NADP+ <=> L-Glutamyl 5-phosphate + NADPH + H+ (R03313, EC 1.2.1.41). Catalysed by glutamate-5-semialdehyde dehydrogenase: Sulba_1288.
